AGORA2 Bifidobacterium longum subsp longum NCIMB8809: Cholesterol metabolism
Organism: Bifidobacterium longum subsp longum NCIMB8809
3 reactions and 1 gene.

1. Dimethylallyltranstransferase, EC 2.5.1.1
   Dimethylallyl diphosphate + Isopentenyl diphosphate => Geranyl diphosphate + Diphosphate  (cytosol)
   Genes: unknown genes and Bifidobacterium_longum_subsp_longum_NCIMB8809__.RAST.CDS.1116

2. Geranyltranstransferase, EC 2.5.1.10
   Geranyl diphosphate + Isopentenyl diphosphate => Farnesyl diphosphate + Diphosphate  (cytosol)
   Genes: unknown genes and Bifidobacterium_longum_subsp_longum_NCIMB8809__.RAST.CDS.1116 and unknown gene

3. Farnesyltranstransferase, EC 2.5.1.29
   Farnesyl diphosphate + Isopentenyl diphosphate => 2-trans,6-trans,10-trans-geranylgeranyl diphosphate(3-) + Diphosphate  (cytosol)
   Genes: Bifidobacterium_longum_subsp_longum_NCIMB8809__.RAST.CDS.1116